A KEGG organism pathway
Organism: Gynuella sunshinyii (Prokaryotes > Bacteria > other Gammaproteobacteria > Gynuella)
Genes are placed on KEGG's reference pathway by orthology. The organism may not use every step.

Interactions and regulation (reference wiring, genes placed by orthology)
* D-Glucose is linked to YC6258_00774 [ptsG] (relation type not given).
* YC6258_00774 [ptsG] is linked to D-Glucose 6-phosphate (relation type not given).
* YC6258_00775 [fruB]/YC6258_03076 [fruB]/YC6258_05589 [fruB] activates YC6258_03078 [fruA]/YC6258_05592 [fruB] by phosphorylation.
* YC6258_03077 [fruK] is linked to beta-D-Fructose 1,6-bisphosphate (relation type not given).
* YC6258_03098 [ptsP]/YC6258_05706 [ptsP] activates YC6258_04481 [ptsO] by phosphorylation.
* YC6258_04481 [ptsO] activates YC6258_04479 [ptsN] by phosphorylation.
* Nitrogen is linked to YC6258_04479 [ptsN] (relation type not given).
* Mannitol is linked to YC6258_05591 [mtlA] (relation type not given).
* YC6258_05591 [mtlA] is linked to D-Mannitol 1-phosphate (relation type not given).

Genes
* YC6258_00774: phosphotransferase system IIC component, glucose/maltose/N-acetylglucosamine-specific [K02779; EC 2.7.1.199]
* YC6258_05591: phosphotransferase system, mannitol-specific IIBC component [K02800; EC 2.7.1.197]
* YC6258_00775: phosphoenolpyruvate-protein kinase (PTS system EI component in bacteria) [K23993; EC 2.7.3.9, 2.7.1.202]
* YC6258_03076: phosphoenolpyruvate-protein kinase (PTS system EI component in bacteria) [K23993; EC 2.7.3.9, 2.7.1.202]
* YC6258_05589: phosphoenolpyruvate-protein kinase (PTS system EI component in bacteria) [K23993; EC 2.7.3.9, 2.7.1.202]
* YC6258_03078: phosphotransferase system, fructose-specific IIC component [K02770; EC 2.7.1.202]
* YC6258_05592: phosphotransferase system mannitol/fructose-specific IIA domain (Ntr-type) [K02768; EC 2.7.1.202]
* YC6258_03077: fructose-1-phosphate kinase and related fructose-6-phosphate kinase (PfkB) [K00882; EC 2.7.1.56]
* YC6258_03098: signal transduction protein containing GAF and PtsI domain [K08484; EC 2.7.3.9]
* YC6258_05706: signal transduction protein containing GAF and PtsI domain [K08484; EC 2.7.3.9]
* YC6258_04481: phosphotransferase system, HPr-related protein [K08485]
* YC6258_04479: phosphotransferase system mannitol/fructose-specific IIA domain (Ntr-type) [K02806; EC 2.7.1.-]

Name of this pathway: Phosphotransferase system (PTS) - Gynuella sunshinyii
KEGG pathway gsn02060
Class: Environmental Information Processing > Membrane transport

The phosphoenolpyruvate (PEP)-dependent phosphotransferase system (PTS) is a major mechanism used by bacteria for uptake of carbohydrates, particularly hexoses, hexitols, and disaccharides, where the source of energy is from PEP. The PTS consists of two general components, enzyme I (EI) and histidine phosphocarrier protein (HPr), and of membrane-bound sugar specific permeases (enzymes II). Each enzyme II (EII) complex consists of one or two hydrophobic integral membrane domains (domains C and D) and two hydrophilic domains (domains A and B). EII complexes may exist as distinct proteins or as a single multidomain protein. The PTS catalyzes the uptake of carbohydrates and their conversion into their respective phosphoesters during transport. There are four successive phosphoryl transfers in the PTS. Initial autophosphorylation of EI, using PEP as a substrate, is followed by transfer of the phosphoryl group from EI to HPr. EIIA catalyzes the self-phosphoryl transfer from HPr after which the phosphoryl group is transferred to histidine or cysteine residues of EIIB. The sugar is transported through the membrane-bound EIIC and is phosphorylated by the appropriate sugar-specific EIIB.
